Organism: Cryptococcus amylolentus CBS 6039. Proteins placed by automatic annotation (unreviewed entries).

Other members. Genes: L202_00669 (A0A1E3I828)

Pathway: protein lipoylation via exogenous pathway (protein modification) in Cryptococcus amylolentus CBS 6039.
